Subunit: ARHGAP32
Organism: Homo sapiens

Predicted complexes listed under this subunit:
1. ARHGAP32, ASB3 [hu.MAP2]
2. ARHGAP32, ERF, ASB3 [hu.MAP2]
3. ARHGAP32, SBF2, DNAJA4 [hu.MAP3]